5-phospho-alpha-D-ribose 1-diphosphate biosynthesis in Stieleria varia

Class: Metabolic intermediate biosynthesis. Proteins placed by automatic annotation (unreviewed entries).

Sub-pathway: 5-phospho-alpha-D-ribose 1-diphosphate from D-ribose 5-phosphate (route I)
Step 1 of 1: ribose-phosphate diphosphokinase (EC 2.7.6.1). Genes: prs (Pla52n_45300, A0A5C6ANR4)
  D-ribose 5-phosphate + ATP = 5-phospho-alpha-D-ribose 1-diphosphate + AMP + H(+) [RHEA:15609]
